L-leucine biosynthesis in Halorarum halophilum

Class: Amino-acid biosynthesis. Proteins placed by automatic annotation (unreviewed entries).

Sub-pathway: L-leucine from 3-methyl-2-oxobutanoate
Step 2 of 4: 3-isopropylmalate dehydratase (EC 4.2.1.33). Genes: leuD (HUG10_00335, A0A7D5JZQ0), leuC (HUG10_00340, A0A7D5KKE3)
  (2R,3S)-3-isopropylmalate = (2S)-2-isopropylmalate [RHEA:32287]
Step 4 of 4: branched-chain-amino-acid transaminase (EC 2.6.1.42). Genes: ilvE (HUG10_18220, A0A7D5GHP3)
  L-leucine + 2-oxoglutarate = 4-methyl-2-oxopentanoate + L-glutamate [RHEA:18321]
  L-isoleucine + 2-oxoglutarate = (S)-3-methyl-2-oxopentanoate + L-glutamate [RHEA:24801]
  L-valine + 2-oxoglutarate = 3-methyl-2-oxobutanoate + L-glutamate [RHEA:24813]
